EMBL GEMs Taylorella asinigenitalis MCE3: Cell Envelope Biosynthesis
Organism: Taylorella asinigenitalis MCE3
102 reactions and 24 genes.
The model file names no subsystems; reactions are grouped by the subsystem or pathway that their identifiers have in BiGG, VMH, KEGG or MetaCyc, so a group may be only a fragment of its pathway.

1. 3-oxoacyl-[acyl-carrier-protein] reductase (n-C4:0) (3OAR40), EC 1.1.1.100
   Acetoacetyl-ACP + H+ + NADPH <-> (3R)-3-Hydroxyacyl-[acyl-carrier protein] + NADP+  (cytosol)
   Genes: WP_014111210.1

2. 3-hydroxyacyl-[acyl-carrier-protein] dehydratase (n-C4:0) (3HAD40), EC 4.2.1.58
   (3R)-3-Hydroxyacyl-[acyl-carrier protein] -> But-2-enoyl-[acyl-carrier protein] + H2O  (cytosol)
   Genes: WP_014111543.1

3. Enoyl-[acyl-carrier-protein] reductase (NADH) (n-C4:0) (EAR40x), EC 2.3.1.-
   But-2-enoyl-[acyl-carrier protein] + H+ + NADH -> Butyryl-ACP (n-C4:0ACP) + NAD+  (cytosol)
   Genes: WP_014110985.1

4. 3-oxoacyl-[acyl-carrier-protein] synthase (n-C6:0) (3OAS60), EC 2.3.1.86
   Butyryl-ACP (n-C4:0ACP) + H+ + Malonyl-[acyl-carrier protein] -> 3-Oxohexanoyl-[acyl-carrier protein] + Acyl carrier protein + CO2  (cytosol)
   Genes: WP_014111208.1 or WP_014111212.1

5. 3-oxoacyl-[acyl-carrier-protein] reductase (n-C6:0) (3OAR60), EC 2.3.1.86
   3-Oxohexanoyl-[acyl-carrier protein] + H+ + NADPH <-> (R)-3-Hydroxyhexanoyl-[acyl-carrier protein] + NADP+  (cytosol)
   Genes: WP_014111210.1

6. 3-hydroxyacyl-[acyl-carrier-protein] dehydratase (n-C6:0) (3HAD60), EC 4.2.1.59
   (R)-3-Hydroxyhexanoyl-[acyl-carrier protein] -> H2O + Trans-Hex-2-enoyl-[acyl-carrier protein]  (cytosol)
   Genes: WP_014111543.1

7. Enoyl-[acyl-carrier-protein] reductase (NADH) (n-C6:0) (EAR60x), EC 2.3.1.-
   H+ + NADH + Trans-Hex-2-enoyl-[acyl-carrier protein] -> Hexanoyl-ACP (n-C6:0ACP) + NAD+  (cytosol)
   Genes: WP_014110985.1

8. 3-oxoacyl-[acyl-carrier-protein] synthase (n-C8:0) (3OAS80), EC 2.3.1.86
   H+ + Hexanoyl-ACP (n-C6:0ACP) + Malonyl-[acyl-carrier protein] -> 3-Oxooctanoyl-[acyl-carrier protein] + Acyl carrier protein + CO2  (cytosol)
   Genes: WP_014111208.1 or WP_014111212.1

9. 3-oxoacyl-[acyl-carrier-protein] reductase (n-C8:0) (3OAR80), EC 2.3.1.86
   3-Oxooctanoyl-[acyl-carrier protein] + H+ + NADPH <-> (R)-3-Hydroxyoctanoyl-[acyl-carrier protein] + NADP+  (cytosol)
   Genes: WP_014111210.1

10. 3-hydroxyacyl-[acyl-carrier-protein] dehydratase (n-C8:0) (3HAD80), EC 4.2.1.59
   (R)-3-Hydroxyoctanoyl-[acyl-carrier protein] -> H2O + Trans-Oct-2-enoyl-[acyl-carrier protein]  (cytosol)
   Genes: WP_014111543.1

11. Enoyl-[acyl-carrier-protein] reductase (NADH) (n-C8:0) (EAR80x), EC 2.3.1.-
   H+ + NADH + Trans-Oct-2-enoyl-[acyl-carrier protein] -> NAD+ + Octanoyl-ACP (n-C8:0ACP)  (cytosol)
   Genes: WP_014110985.1

12. 3-oxoacyl-[acyl-carrier-protein] synthase (n-C10:0) (3OAS100), EC 2.3.1.86
   H+ + Malonyl-[acyl-carrier protein] + Octanoyl-ACP (n-C8:0ACP) -> 3-Oxodecanoyl-[acyl-carrier protein] + Acyl carrier protein + CO2  (cytosol)
   Genes: WP_014111208.1 or WP_014111212.1

13. 3-oxoacyl-[acyl-carrier-protein] reductase (n-C10:0) (3OAR100), EC 2.3.1.86
   3-Oxodecanoyl-[acyl-carrier protein] + H+ + NADPH <-> (R)-3-Hydroxydecanoyl-[acyl-carrier protein] + NADP+  (cytosol)
   Genes: WP_014111210.1

14. 3-hydroxyacyl-[acyl-carrier-protein] dehydratase (n-C10:0) (3HAD100), EC 4.2.1.59
   (R)-3-Hydroxydecanoyl-[acyl-carrier protein] -> H2O + Trans-Dec-2-enoyl-[acyl-carrier protein]  (cytosol)
   Genes: WP_014111543.1

15. Enoyl-[acyl-carrier-protein] reductase (NADH) (n-C10:0) (EAR100x), EC 2.3.1.-
   H+ + NADH + Trans-Dec-2-enoyl-[acyl-carrier protein] -> Decanoyl-ACP (n-C10:0ACP) + NAD+  (cytosol)
   Genes: WP_014110985.1

16. 3-oxoacyl-[acyl-carrier-protein] synthase (n-C12:0) (3OAS120), EC 2.3.1.86
   Decanoyl-ACP (n-C10:0ACP) + H+ + Malonyl-[acyl-carrier protein] -> 3-Oxododecanoyl-[acyl-carrier protein] + Acyl carrier protein + CO2  (cytosol)
   Genes: WP_014111208.1 or WP_014111212.1

17. 3-oxoacyl-[acyl-carrier-protein] reductase (n-C12:0) (3OAR120), EC 2.3.1.86
   3-Oxododecanoyl-[acyl-carrier protein] + H+ + NADPH <-> (R)-3-Hydroxydodecanoyl-[acyl-carrier protein] + NADP+  (cytosol)
   Genes: WP_014111210.1

18. 3-hydroxyacyl-[acyl-carrier-protein] dehydratase (n-C12:0) (3HAD120), EC 4.2.1.59
   (R)-3-Hydroxydodecanoyl-[acyl-carrier protein] -> H2O + Trans-Dodec-2-enoyl-[acyl-carrier protein]  (cytosol)
   Genes: WP_014111543.1

19. Enoyl-[acyl-carrier-protein] reductase (NADH) (n-C12:0) (EAR120x), EC 2.3.1.-
   H+ + NADH + Trans-Dodec-2-enoyl-[acyl-carrier protein] -> Dodecanoyl-ACP (n-C12:0ACP) + NAD+  (cytosol)
   Genes: WP_014110985.1

20. 3-oxoacyl-[acyl-carrier-protein] synthase (n-C14:0) (3OAS140), EC 2.3.1.86
   Dodecanoyl-ACP (n-C12:0ACP) + H+ + Malonyl-[acyl-carrier protein] -> 3-Oxotetradecanoyl-[acyl-carrier protein] + Acyl carrier protein + CO2  (cytosol)
   Genes: WP_014111208.1 or WP_014111212.1

21. 3-oxoacyl-[acyl-carrier-protein] reductase (n-C14:0) (3OAR140), EC 2.3.1.86
   3-Oxotetradecanoyl-[acyl-carrier protein] + H+ + NADPH <-> (R)-3-Hydroxytetradecanoyl-[acyl-carrier protein] + NADP+  (cytosol)
   Genes: WP_014111210.1

22. 3-hydroxyacyl-[acyl-carrier-protein] dehydratase (n-C14:0) (3HAD140), EC 4.2.1.59
   (R)-3-Hydroxytetradecanoyl-[acyl-carrier protein] -> H2O + Trans-Tetradec-2-enoyl-[acyl-carrier protein]  (cytosol)
   Genes: WP_014111543.1

23. Enoyl-[acyl-carrier-protein] reductase (NADH) (n-C14:0) (EAR140x), EC 2.3.1.-
   H+ + NADH + Trans-Tetradec-2-enoyl-[acyl-carrier protein] -> Myristoyl-ACP (n-C14:0ACP) + NAD+  (cytosol)
   Genes: WP_014110985.1

24. 3-oxoacyl-[acyl-carrier-protein] synthase (n-C16:0) (3OAS160), EC 2.3.1.86
   H+ + Malonyl-[acyl-carrier protein] + Myristoyl-ACP (n-C14:0ACP) -> 3-Oxohexadecanoyl-[acyl-carrier protein] + Acyl carrier protein + CO2  (cytosol)
   Genes: WP_014111208.1 or WP_014111212.1

25. 3-oxoacyl-[acyl-carrier-protein] reductase (n-C16:0) (3OAR160), EC 2.3.1.86
   3-Oxohexadecanoyl-[acyl-carrier protein] + H+ + NADPH <-> R-3-hydroxypalmitoyl-[acyl-carrier protein] + NADP+  (cytosol)
   Genes: WP_014111210.1

26. 3-hydroxyacyl-[acyl-carrier-protein] dehydratase (n-C16:0) (3HAD160), EC 4.2.1.59
   R-3-hydroxypalmitoyl-[acyl-carrier protein] -> H2O + Trans-Hexadec-2-enoyl-[acyl-carrier protein]  (cytosol)
   Genes: WP_014111543.1

27. Enoyl-[acyl-carrier-protein] reductase (NADH) (n-C16:0) (EAR160x), EC 1.3.1.9
   H+ + NADH + Trans-Hexadec-2-enoyl-[acyl-carrier protein] -> NAD+ + Palmitoyl-ACP (n-C16:0ACP)  (cytosol)
   Genes: WP_014110985.1

28. 3-oxoacyl-[acyl-carrier-protein] synthase (n-C18:0) (3OAS180), EC 2.3.1.41
   H+ + Malonyl-[acyl-carrier protein] + Palmitoyl-ACP (n-C16:0ACP) -> 3-Oxooctadecanoyl-[acyl-carrier protein] + Acyl carrier protein + CO2  (cytosol)
   Genes: WP_014111208.1 or WP_014111212.1

29. 3-oxoacyl-[acyl-carrier-protein] reductase (n-C18:0) (3OAR180), EC 1.1.1.100
   3-Oxooctadecanoyl-[acyl-carrier protein] + H+ + NADPH <-> (R)-3-Hydroxyoctadecanoyl-[acyl-carrier protein] + NADP+  (cytosol)
   Genes: WP_014111210.1

30. 3-hydroxyacyl-[acyl-carrier-protein] dehydratase (n-C18:0) (3HAD180), EC 4.2.1.61
   (R)-3-Hydroxyoctadecanoyl-[acyl-carrier protein] -> H2O + Trans-octadec-2-enoyl-[acyl-carrier protein]  (cytosol)
   Genes: WP_014111543.1

31. Enoyl-[acyl-carrier-protein] reductase (NADH) (n-C18:0) (EAR180x), EC 1.3.1.9
   H+ + NADH + Trans-octadec-2-enoyl-[acyl-carrier protein] -> NAD+ + Octadecanoyl-ACP (n-C18:0ACP)  (cytosol)
   Genes: WP_014110985.1

32. Enoyl-[acyl-carrier-protein] reductase (NADPH) (n-C18:0) (EAR180y), EC 1.3.1.10
   H+ + NADPH + Trans-octadec-2-enoyl-[acyl-carrier protein] -> NADP+ + Octadecanoyl-ACP (n-C18:0ACP)  (cytosol)
   Genes: WP_014110985.1

33. Acyl-[acyl-carrier-protein] synthetase (n-C14:0) (AACPS1), EC 6.2.1.20
   Acyl carrier protein + ATP + Tetradecanoate (n-C14:0) -> AMP + Myristoyl-ACP (n-C14:0ACP) + Diphosphate  (cytosol)

34. Acyl-[acyl-carrier-protein] synthetase  (n-C14:1) (AACPS2), EC 6.2.1.20
   Acyl carrier protein + ATP + Tetradecenoate (n-C14:1) -> AMP + Diphosphate + Cis-tetradec-7-enoyl-[acyl-carrier protein] (n-C14:1)  (cytosol)

35. 3-oxoacyl-[acyl-carrier-protein] synthase (n-C16:1) (3OAS161), EC 2.3.1.41
   H+ + Malonyl-[acyl-carrier protein] + Cis-tetradec-7-enoyl-[acyl-carrier protein] (n-C14:1) -> 3-oxo-cis-palm-9-eoyl-[acyl-carrier protein] + Acyl carrier protein + CO2  (cytosol)
   Genes: WP_014111208.1 or WP_014111212.1

36. 3-oxoacyl-[acyl-carrier-protein] reductase (n-C16:1) (3OAR161), EC 1.1.1.100
   3-oxo-cis-palm-9-eoyl-[acyl-carrier protein] + H+ + NADPH -> (R)-3-hydroxy-cis-palm-9-eoyl-[acyl-carrier protein] + NADP+  (cytosol)
   Genes: WP_014111210.1

37. 3-hydroxyacyl-[acyl-carrier-protein] dehydratase (n-C16:1) (3HAD161), EC 4.2.1.61
   (R)-3-hydroxy-cis-palm-9-eoyl-[acyl-carrier protein] -> H2O + Trans-3-cis-9-palmitoleoyl-[acyl-carrier protein]  (cytosol)
   Genes: WP_014111543.1

38. Enoyl-[acyl-carrier-protein] reductase (NADH) (n-C16:1) (EAR161x), EC 1.3.1.9
   H+ + NADH + Trans-3-cis-9-palmitoleoyl-[acyl-carrier protein] -> Cis-hexadec-9-enoyl-[acyl-carrier protein] (n-C16:1) + NAD+  (cytosol)
   Genes: WP_014110985.1

39. 3-oxoacyl-[acyl-carrier-protein] synthase (n-C18:1) (3OAS181), EC 2.3.1.179
   H+ + Cis-hexadec-9-enoyl-[acyl-carrier protein] (n-C16:1) + Malonyl-[acyl-carrier protein] -> 3-oxo-cis-vacc-11-enoyl-[acyl-carrier protein] + Acyl carrier protein + CO2  (cytosol)
   Genes: WP_014111208.1 or WP_014111212.1

40. 3-oxoacyl-[acyl-carrier-protein] reductase (n-C18:1) (3OAR181), EC 1.1.1.100
   3-oxo-cis-vacc-11-enoyl-[acyl-carrier protein] + H+ + NADPH -> (R)-3-hydroxy-cis-vacc-11-enoyl-[acyl-carrier protein] + NADP+  (cytosol)
   Genes: WP_014111210.1

41. 3-hydroxyacyl-[acyl-carrier-protein] dehydratase (n-C18:1) (3HAD181), EC 4.2.1.61
   (R)-3-hydroxy-cis-vacc-11-enoyl-[acyl-carrier protein] -> H2O + Trans-3-cis-11-vacceoyl-[acyl-carrier protein]  (cytosol)
   Genes: WP_014111543.1

42. Enoyl-[acyl-carrier-protein] reductase (NADH) (n-C18:1) (EAR181x), EC 1.3.1.9
   H+ + NADH + Trans-3-cis-11-vacceoyl-[acyl-carrier protein] -> NAD+ + Cis-octadec-11-enoyl-[acyl-carrier protein] (n-C18:1)  (cytosol)
   Genes: WP_014110985.1

43. Enoyl-[acyl-carrier-protein] reductase (NADPH) (n-C18:1) (EAR181y), EC 1.3.1.10
   H+ + NADPH + Trans-3-cis-11-vacceoyl-[acyl-carrier protein] -> NADP+ + Cis-octadec-11-enoyl-[acyl-carrier protein] (n-C18:1)  (cytosol)
   Genes: WP_014110985.1

44. Acyl-[acyl-carrier-protein] synthetase  (n-C16:1) (AACPS4)
   Acyl carrier protein + ATP + Hexadecenoate (n-C16:1) -> AMP + Cis-hexadec-9-enoyl-[acyl-carrier protein] (n-C16:1) + Diphosphate  (cytosol)

45. Acyl-[acyl-carrier-protein] synthetase  (n-C18:0) (AACPS6), EC 6.2.1.20
   Acyl carrier protein + ATP + Octadecanoate (n-C18:0) -> AMP + Octadecanoyl-ACP (n-C18:0ACP) + Diphosphate  (cytosol)

46. Acyl-[acyl-carrier-protein] synthetase  (n-C12:0) (AACPS7), EC 6.2.1.
   Acyl carrier protein + ATP + Dodecanoate (n-C12:0) -> AMP + Dodecanoyl-ACP (n-C12:0ACP) + Diphosphate  (cytosol)

47. Enoyl-[acyl-carrier-protein] reductase (NADPH) (n-C16:1) (EAR161y), EC 1.3.1.10
   H+ + NADPH + Trans-3-cis-9-palmitoleoyl-[acyl-carrier protein] -> Cis-hexadec-9-enoyl-[acyl-carrier protein] (n-C16:1) + NADP+  (cytosol)
   Genes: WP_014110985.1

48. Enoyl-[acyl-carrier-protein] reductase (NADPH) (n-C16:0) (EAR160y), EC 1.3.1.10
   H+ + NADPH + Trans-Hexadec-2-enoyl-[acyl-carrier protein] -> NADP+ + Palmitoyl-ACP (n-C16:0ACP)  (cytosol)
   Genes: WP_014110985.1

49. Enoyl-[acyl-carrier-protein] reductase (NADPH) (n-C14:0) (EAR140y), EC 2.3.1.86
   H+ + NADPH + Trans-Tetradec-2-enoyl-[acyl-carrier protein] -> Myristoyl-ACP (n-C14:0ACP) + NADP+  (cytosol)
   Genes: WP_014110985.1

50. Enoyl-[acyl-carrier-protein] reductase (NADPH) (n-C12:0) (EAR120y), EC 2.3.1.86
   H+ + NADPH + Trans-Dodec-2-enoyl-[acyl-carrier protein] -> Dodecanoyl-ACP (n-C12:0ACP) + NADP+  (cytosol)
   Genes: WP_014110985.1

51. Enoyl-[acyl-carrier-protein] reductase (NADPH) (n-C10:0) (EAR100y), EC 2.3.1.86
   H+ + NADPH + Trans-Dec-2-enoyl-[acyl-carrier protein] -> Decanoyl-ACP (n-C10:0ACP) + NADP+  (cytosol)
   Genes: WP_014110985.1

52. Trans-2-decenoyl-ACP isomerase (T2DECAI)
   Trans-Dec-2-enoyl-[acyl-carrier protein] <-> Cis-dec-3-enoyl-[acyl-carrier protein] (n-C10:1)  (cytosol)
   Genes: WP_014111543.1

53. 3-oxoacyl-[acyl-carrier-protein] synthase (n-C12:1) (3OAS121), EC 2.3.1.41
   Cis-dec-3-enoyl-[acyl-carrier protein] (n-C10:1) + H+ + Malonyl-[acyl-carrier protein] -> 3-oxo-cis-dodec-5-enoyl-[acyl-carrier protein] + Acyl carrier protein + CO2  (cytosol)
   Genes: WP_014111208.1 or WP_014111212.1

54. 3-oxoacyl-[acyl-carrier-protein] reductase (n-C12:1) (3OAR121), EC 1.1.1.100
   3-oxo-cis-dodec-5-enoyl-[acyl-carrier protein] + H+ + NADPH -> (R)-3-hydroxy-cis-dodec-5-enoyl-[acyl-carrier protein] + NADP+  (cytosol)
   Genes: WP_014111210.1

55. 3-hydroxyacyl-[acyl-carrier-protein] dehydratase (n-C12:1) (3HAD121), EC 4.2.1.61
   (R)-3-hydroxy-cis-dodec-5-enoyl-[acyl-carrier protein] -> H2O + Trans-3-cis-5-dodecenoyl-[acyl-carrier protein]  (cytosol)
   Genes: WP_014111543.1

56. Enoyl-[acyl-carrier-protein] reductase (NADH) (n-C12:1) (EAR121x), EC 1.3.1.9
   H+ + NADH + Trans-3-cis-5-dodecenoyl-[acyl-carrier protein] -> Cis-dodec-5-enoyl-[acyl-carrier protein] (n-C12:1) + NAD+  (cytosol)
   Genes: WP_014110985.1

57. 3-oxoacyl-[acyl-carrier-protein] synthase (n-C14:1) (3OAS141), EC 2.3.1.41
   Cis-dodec-5-enoyl-[acyl-carrier protein] (n-C12:1) + H+ + Malonyl-[acyl-carrier protein] -> 3-oxo-cis-myristol-7-eoyl-[acyl-carrier protein] + Acyl carrier protein + CO2  (cytosol)
   Genes: WP_014111208.1 or WP_014111212.1

58. 3-oxoacyl-[acyl-carrier-protein] reductase (n-C14:1) (3OAR141), EC 1.1.1.100
   3-oxo-cis-myristol-7-eoyl-[acyl-carrier protein] + H+ + NADPH -> (R)-3-hydroxy-cis-myristol-7-eoyl-[acyl-carrier protein] + NADP+  (cytosol)
   Genes: WP_014111210.1

59. 3-hydroxyacyl-[acyl-carrier-protein] dehydratase (n-C14:1) (3HAD141), EC 4.2.1.61
   (R)-3-hydroxy-cis-myristol-7-eoyl-[acyl-carrier protein] -> H2O + Trans-3-cis-7-myristoleoyl-[acyl-carrier protein]  (cytosol)
   Genes: WP_014111543.1

60. Enoyl-[acyl-carrier-protein] reductase (NADH) (n-C14:1) (EAR141x), EC 1.3.1.9
   H+ + NADH + Trans-3-cis-7-myristoleoyl-[acyl-carrier protein] -> NAD+ + Cis-tetradec-7-enoyl-[acyl-carrier protein] (n-C14:1)  (cytosol)
   Genes: WP_014110985.1

61. Enoyl-[acyl-carrier-protein] reductase (NADPH) (n-C14:1) (EAR141y), EC 1.3.1.10
   H+ + NADPH + Trans-3-cis-7-myristoleoyl-[acyl-carrier protein] -> NADP+ + Cis-tetradec-7-enoyl-[acyl-carrier protein] (n-C14:1)  (cytosol)
   Genes: WP_014110985.1

62. Enoyl-[acyl-carrier-protein] reductase (NADPH) (n-C12:1) (EAR121y), EC 1.3.1.10
   H+ + NADPH + Trans-3-cis-5-dodecenoyl-[acyl-carrier protein] -> Cis-dodec-5-enoyl-[acyl-carrier protein] (n-C12:1) + NADP+  (cytosol)
   Genes: WP_014110985.1

63. Enoyl-[acyl-carrier-protein] reductase (NADPH) (n-C8:0) (EAR80y), EC 2.3.1.86
   H+ + NADPH + Trans-Oct-2-enoyl-[acyl-carrier protein] -> NADP+ + Octanoyl-ACP (n-C8:0ACP)  (cytosol)
   Genes: WP_014110985.1

64. Enoyl-[acyl-carrier-protein] reductase (NADPH) (n-C6:0) (EAR60y), EC 2.3.1.86
   H+ + NADPH + Trans-Hex-2-enoyl-[acyl-carrier protein] -> Hexanoyl-ACP (n-C6:0ACP) + NADP+  (cytosol)
   Genes: WP_014110985.1

65. Enoyl-[acyl-carrier-protein] reductase (NADPH) (n-C4:0) (EAR40y), EC 2.3.1.86
   But-2-enoyl-[acyl-carrier protein] + H+ + NADPH -> Butyryl-ACP (n-C4:0ACP) + NADP+  (cytosol)
   Genes: WP_014110985.1

66. D-alanine-D-alanine ligase (reversible) (ALAALAr), EC 6.3.2.4
   2 D-Alanine + ATP <-> ADP + D-Alanyl-D-alanine + H+ + Phosphate  (cytosol)
   Genes: WP_014111917.1

67. UDP-N-acetylmuramoyl-L-alanyl-D-glutamyl-meso-2,6-diaminopimeloyl-D-alanyl-D-alanine synthetase (UGMDDS), EC 6.3.2.10
   D-Alanyl-D-alanine + ATP + UDP-N-acetylmuramoyl-L-alanyl-D-gamma-glutamyl-meso-2,6-diaminopimelate -> ADP + H+ + Phosphate + UDP-N-acetylmuramoyl-L-alanyl-D-glutamyl-meso-2,6-diaminopimeloyl-D-alanyl-D-alanine  (cytosol)

68. Phospho-N-acetylmuramoyl-pentapeptide-transferase (meso-2,6-diaminopimelate) (PAPPT3), EC 2.7.8.13
   Undecaprenyl phosphate + UDP-N-acetylmuramoyl-L-alanyl-D-glutamyl-meso-2,6-diaminopimeloyl-D-alanyl-D-alanine -> Undecaprenyl-diphospho-N-acetylmuramoyl-L-alanyl-D-glutamyl-meso-2,6-diaminopimeloyl-D-alanyl-D-alanine + UMP  (cytosol)
   Genes: WP_014111922.1

69. UDP-N-acetylglucosamine-N-acetylmuramyl-(pentapeptide)pyrophosphoryl-undecaprenol N-acetylglucosamine transferase (UAGPT3), EC 2.4.1.227
   UDP-N-acetyl-D-glucosamine + Undecaprenyl-diphospho-N-acetylmuramoyl-L-alanyl-D-glutamyl-meso-2,6-diaminopimeloyl-D-alanyl-D-alanine -> H+ + Undecaprenyl-diphospho-N-acetylmuramoyl-(N-acetylglucosamine)-L-ala-D-glu-meso-2,6-diaminopimeloyl-D-ala-D-ala + UDP  (cytosol)
   Genes: WP_014111919.1

70. Fatty-acid-CoA thioesterase (hexadecanoate) (FACOAE160), EC 3.1.2.22
   H2O + Palmitoyl-CoA (n-C16:0CoA) -> CoA + H+ + Hexadecanoate (n-C16:0)  (cytosol)

71. Fatty-acid-CoA ligase (tetradecanoate transport via vectoral Co-A coupling) (FACOAL140t2pp)
   ATP [cytosol] + CoA [cytosol] + H+ [periplasm] + Tetradecanoate (n-C14:0) [periplasm] -> AMP [cytosol] + H+ [cytosol] + Diphosphate [cytosol] + Tetradecanoyl-CoA (n-C14:0CoA) [cytosol]

72. Fatty-acid-CoA ligase (tetradecenoate transport via vectoral Co-A coupling) (FACOAL141t2pp)
   ATP [cytosol] + CoA [cytosol] + H+ [periplasm] + Tetradecenoate (n-C14:1) [periplasm] -> AMP [cytosol] + H+ [cytosol] + Diphosphate [cytosol] + Tetradecenoyl-CoA (n-C14:1CoA) [cytosol]

73. Fatty-acid-CoA thioesterase (tetradecenoate) (FACOAE141)
   H2O + Tetradecenoyl-CoA (n-C14:1CoA) -> CoA + H+ + Tetradecenoate (n-C14:1)  (cytosol)

74. Fatty-acid-CoA ligase (hexadecenoate transport via vectoral Co-A coupling) (FACOAL161t2pp)
   ATP [cytosol] + CoA [cytosol] + H+ [periplasm] + Hexadecenoate (n-C16:1) [periplasm] -> AMP [cytosol] + H+ [cytosol] + Hexadecenoyl-CoA (n-C16:1CoA) [cytosol] + Diphosphate [cytosol]

75. Fatty-acid-CoA thioesterase (hexadecenoate) (FACOAE161)
   H2O + Hexadecenoyl-CoA (n-C16:1CoA) -> CoA + H+ + Hexadecenoate (n-C16:1)  (cytosol)

76. Glucosamine-1-phosphate N-acetyltransferase (G1PACT), EC 2.3.1.157
   Acetyl-CoA + D-Glucosamine 1-phosphate -> N-Acetyl-D-glucosamine 1-phosphate + CoA + H+  (cytosol)
   Genes: WP_014110756.1

77. UDP-N-acetylglucosamine diphosphorylase (UAGDP), EC 2.7.7.23
   N-Acetyl-D-glucosamine 1-phosphate + H+ + UTP -> Diphosphate + UDP-N-acetyl-D-glucosamine  (cytosol)
   Genes: WP_014110756.1

78. UDP-N-acetylglucosamine 1-carboxyvinyltransferase (UAGCVT), EC 2.5.1.7
   Phosphoenolpyruvate + UDP-N-acetyl-D-glucosamine -> Phosphate + UDP-N-acetyl-3-O-(1-carboxyvinyl)-D-glucosamine  (cytosol)
   Genes: WP_014112082.1

79. UDP-N-acetylenolpyruvoylglucosamine reductase (UAPGR), EC 1.3.1.98
   H+ + NADPH + UDP-N-acetyl-3-O-(1-carboxyvinyl)-D-glucosamine -> NADP+ + UDP-N-acetylmuramate  (cytosol)
   Genes: WP_014111843.1

80. UDP-N-acetylmuramoyl-L-alanine synthetase (UAMAS), EC 6.3.2.8
   L-Alanine + ATP + UDP-N-acetylmuramate -> ADP + H+ + Phosphate + UDP-N-acetylmuramoyl-L-alanine  (cytosol)
   Genes: WP_014111918.1

81. UDP-N-acetylmuramoyl-L-alanyl-D-glutamate synthetase (UAMAGS), EC 6.3.2.9
   ATP + D-Glutamate + UDP-N-acetylmuramoyl-L-alanine -> ADP + H+ + Phosphate + UDP-N-acetylmuramoyl-L-alanyl-D-glutamate  (cytosol)
   Genes: WP_014111921.1

82. UDP-N-acetylmuramoyl-L-alanyl-D-glutamyl-meso-2,6-diaminopimelate synthetase (UAAGDS), EC 6.3.2.13
   Meso-2,6-Diaminoheptanedioate + ATP + UDP-N-acetylmuramoyl-L-alanyl-D-glutamate -> ADP + H+ + Phosphate + UDP-N-acetylmuramoyl-L-alanyl-D-gamma-glutamyl-meso-2,6-diaminopimelate  (cytosol)
   Genes: WP_014111923.1

83. Alpha-D-glucose cytidylyltransferase (G1PCTYT), EC 2.7.7.33
   CTP + D-Glucose 1-phosphate + H+ <-> Diphosphate + CDP-glucose  (cytosol)

84. CDP glucose 4 6 dehydratase (CDPGLC46DH), EC 4.2.1.45
   CDP-glucose -> H2O + CDP-4-dehydro-6-deoxy-D-glucose  (cytosol)

85. CDP 4 dehydro 6 deoxyglucose reductase (CDP4D6DGLCRx)
   H+ + NADH + CDP-4-dehydro-6-deoxy-D-glucose -> H2O + NAD+ + CDP-4-dehydro-3-6-dideoxy-D-glucose  (cytosol)

86. CDP abequose synthase (CDPABEQS)
   H+ + NADH + CDP-4-dehydro-3-6-dideoxy-D-glucose -> NAD+ + CDP-abequose  (cytosol)

87. Glucose-1-phosphate thymidylyltransferase (G1PTT), EC 2.7.7.24
   DTTP + D-Glucose 1-phosphate + H+ -> DTDPglucose + Diphosphate  (cytosol)

88. DTDPglucose 4,6-dehydratase (TDPGDH), EC 4.2.1.46
   DTDPglucose -> DTDP-4-dehydro-6-deoxy-D-glucose + H2O  (cytosol)
   Genes: WP_014110754.1

89. DTDP-4-dehydrorhamnose 3,5-epimerase (TDPDRE), EC 5.1.3.13
   DTDP-4-dehydro-6-deoxy-D-glucose -> DTDP-4-dehydro-6-deoxy-L-mannose  (cytosol)

90. DTDP-4-dehydrorhamnose reductase (TDPDRR), EC 1.1.1.133
   DTDP-4-dehydro-6-deoxy-L-mannose + H+ + NADPH -> DTDP-L-rhamnose + NADP+  (cytosol)

91. UTP-glucose-1-phosphate uridylyltransferase (irreversible) (GALUi), EC 2.7.7.9
   D-Glucose 1-phosphate + H+ + UTP -> Diphosphate + UDPglucose  (cytosol)
   Genes: WP_044978116.1

92. UDPglucose 6-dehydrogenase (UDPGD), EC 1.1.1.22
   H2O + 2 NAD+ + UDPglucose -> 3 H+ + 2 NADH + UDP-D-glucuronate  (cytosol)

93. Glutamine-fructose-6-phosphate transaminase (GF6PTA), EC 2.6.1.16
   D-Fructose 6-phosphate + L-Glutamine -> D-Glucosamine 6-phosphate + L-Glutamate  (cytosol)
   Genes: WP_014111065.1 or WP_014112095.1

94. Phosphoglucosamine mutase (PGAMT), EC 5.4.2.10
   D-Glucosamine 1-phosphate <-> D-Glucosamine 6-phosphate  (cytosol)
   Genes: WP_014111856.1

95. Glutamate racemase (GLUR), EC 5.1.1.3
   D-Glutamate <-> L-Glutamate  (cytosol)
   Genes: WP_014111376.1

96. Mannose-1-phosphate guanylyltransferase (GDP) (MAN1PT2), EC 2.7.7.22
   GDP + H+ + D-Mannose 1-phosphate -> GDP-D-mannose + Phosphate  (cytosol)
   Genes: WP_014111939.1

97. Myo-inositol 1-phosphatase (MI1PP), EC 3.1.3.25
   H2O + 1D-myo-Inositol 1-phosphate -> Myo-Inositol + Phosphate  (cytosol)
   Genes: WP_014111310.1

98. O-antigen Acetyl-Transferase (OACT)
   Acetyl-CoA + Undecaprenyl diphosphate galactose-rhamnose-mannose-abequose -> CoA + Undecaprenyl diphosphate galactose-rhamnose-mannose-abequose-acetyl  (cytosol)

99. Phospholipase A (phosphatidylglycerol) (PLIPA1)
   H2O + 0.02 Phosphatidylglycerol (Ecoli) -> H+ + 0.36 Hexadecanoate (n-C16:0) + 0.07 Hexadecenoate (n-C16:1) + 0.5 Octadecenoate (n-C18:1) + 0.02 Tetradecanoate (n-C14:0) + 0.05 Tetradecenoate (n-C14:1) + 0.02 Acyl-glycerophosphoglycerol (E.coli)  (cytosol)

100. Lysophospholipase L (acyl-glycerophosphoglycerol) (LPLIPA1)
   H2O + 0.02 Acyl-glycerophosphoglycerol (E.coli) -> Glycerophosphoglycerol + H+ + 0.36 Hexadecanoate (n-C16:0) + 0.07 Hexadecenoate (n-C16:1) + 0.5 Octadecenoate (n-C18:1) + 0.02 Tetradecanoate (n-C14:0) + 0.05 Tetradecenoate (n-C14:1)  (cytosol)

101. Undecaprenyl-diphosphatase (UDCPDP)
   H2O + Undecaprenyl diphosphate -> H+ + Phosphate + Undecaprenyl phosphate  (cytosol)
   Genes: WP_014111311.1 or WP_014111332.1

102. Undecaprenyl phosphate 4-amino-4-deoxy L-arabinose synthase (UPLA4NT)
   Undecaprenyl phosphate + Uridine 5''-diphospho-{beta}-4-deoxy-4-amino-L-arabinose -> Undecaprenyl phosphate-4-amino-4-deoxy-L-arabinose + UDP  (cytosol)

Genes: WP_014111543.1, WP_014111210.1, WP_014111208.1, WP_014111212.1, WP_014111917.1, WP_014110985.1, WP_014110756.1, WP_044978116.1, WP_014111065.1, WP_014112095.1, WP_014111376.1, WP_014111939.1, WP_014111310.1, WP_014111922.1, WP_014111856.1, WP_014110754.1, WP_014111923.1, WP_014112082.1, WP_014111919.1, WP_014111921.1, WP_014111918.1, WP_014111843.1, WP_014111311.1, WP_014111332.1